XMP biosynthesis via de novo pathway in Thiospirochaeta perfilievii

Class: Purine metabolism. Proteins placed by automatic annotation (unreviewed entries).

Sub-pathway: XMP from IMP
Step 1 of 1: IMP dehydrogenase (EC 1.1.1.205). Genes: guaB (EW093_16275, A0A5C1QI01)
  IMP + NAD(+) + H2O = XMP + NADH + H(+) [RHEA:11708]
